Organism: Citrus clementina
Source: MapMan bin assignment (PLAZA 5.0)

Assembly factor (1):
LOC18054208

Cleavage factor (1):
- LOC18033966 (uncharacterized LOC18033966)

Processing endonuclease (1):
- LOC18045910 (20S-pre-rRNA D-site endonuclease nob1)

MapMan bin: Protein biosynthesis > ribosome biogenesis > rRNA biosynthesis > ITS1 rRNA removal
Identifier: 17.1.1.8
Parent bin: Protein biosynthesis > ribosome biogenesis > rRNA biosynthesis
Child terms with annotated genes: Protein biosynthesis > ribosome biogenesis > rRNA biosynthesis > ITS1 rRNA removal > assembly factor (BRX1) (1); Protein biosynthesis > ribosome biogenesis > rRNA biosynthesis > ITS1 rRNA removal > pre-rRNA cleavage factor (SLX9) (1); Protein biosynthesis > ribosome biogenesis > rRNA biosynthesis > ITS1 rRNA removal > pre-rRNA processing endonuclease (NOB1) (1)
